Organism: Bos mutus. Proteins placed by automatic annotation (unreviewed entries).

Sub-pathway: (S)-dihydroorotate from bicarbonate
Step 2 of 3: aspartate carbamoyltransferase (EC 2.1.3.2); carbamoyl-phosphate synthase (glutamine-hydrolyzing) (EC 6.3.5.5); dihydroorotase (EC 3.5.2.3); carbamoyl-phosphate synthase (ammonia) (EC 6.3.4.16); glutaminase (EC 3.5.1.2). Genes: E5288_WYG018107 (A0A6B0RC31)
  carbamoyl phosphate + L-aspartate = N-carbamoyl-L-aspartate + phosphate + H(+) [RHEA:20013]
  hydrogencarbonate + L-glutamine + 2 ATP + H2O = carbamoyl phosphate + L-glutamate + 2 ADP + phosphate + 2 H(+) [RHEA:18633]
  (S)-dihydroorotate + H2O = N-carbamoyl-L-aspartate + H(+) [RHEA:24296]
  hydrogencarbonate + NH4(+) + 2 ATP = carbamoyl phosphate + 2 ADP + phosphate + 2 H(+) [RHEA:18029]
  L-glutamine + H2O = L-glutamate + NH4(+) [RHEA:15889]

Sub-pathway: orotate from (S)-dihydroorotate (quinone route)
Step 1 of 1: dihydroorotate dehydrogenase (quinone) (EC 1.3.5.2). Genes: E5288_WYG014661 (A0A6B0R4U8)
  (S)-dihydroorotate + a quinone = orotate + a quinol [RHEA:30187]

Sub-pathway: UMP from orotate
Step 2 of 2: orotidine-5'-phosphate decarboxylase (EC 4.1.1.23); orotate phosphoribosyltransferase (EC 2.4.2.10). Genes: E5288_WYG011193 (L8INT8)
  orotidine 5'-phosphate + H(+) = UMP + CO2 [RHEA:11596]
  orotidine 5'-phosphate + diphosphate = orotate + 5-phospho-alpha-D-ribose 1-diphosphate [RHEA:10380]

Pathway: UMP biosynthesis via de novo pathway (pyrimidine metabolism) in Bos mutus.
